Regulon: Bradi1g61160 targets
Species: Brachypodium distachyon
Database: PlantRegMap
Method: promoter scan with the factor's binding motif, no further support

Genes with the motif in their promoter (652):
Bradi3g35540, Bradi1g63645, Bradi2g52260, Bradi1g26890, Bradi1g00931, Bradi4g39590, Bradi4g17391, Bradi2g60418, Bradi1g61986, Bradi3g19545, Bradi1g35760, Bradi2g22610, Bradi2g15540, Bradi4g36900, Bradi4g16320, Bradi2g13523, Bradi3g03730, Bradi1g59870, Bradi1g06560, Bradi5g23656, Bradi5g02190, Bradi3g54960, Bradi5g01863, Bradi2g15610, Bradi5g19010,
Bradi1g43770, Bradi2g60920, Bradi2g22585, Bradi4g42545, Bradi5g03980, Bradi1g55063, Bradi4g01670, Bradi5g26210, Bradi4g34729, Bradi2g06040, Bradi4g07670, Bradi2g26915, Bradi1g04270, Bradi4g15760, Bradi2g48082, Bradi2g12192, Bradi5g01210, Bradi3g43684, Bradi2g12912, Bradi2g00320, Bradi4g33474, Bradi5g15000, Bradi4g31240, Bradi1g25690, Bradi3g35020,
Bradi1g60130, Bradi3g43810, Bradi4g08350, Bradi4g25153, Bradi3g56990, Bradi3g59360, Bradi4g25998, Bradi1g18526, Bradi4g25035, Bradi1g23722, Bradi2g45390, Bradi1g12860, Bradi1g24115, Bradi3g15220, Bradi4g21591, Bradi1g74200, Bradi2g56450, Bradi2g43797, Bradi3g01143, Bradi1g03840, Bradi1g53656, Bradi3g30990, Bradi4g09115, Bradi1g58256, Bradi1g15060,
Bradi5g26958, Bradi3g10180, Bradi1g61350, Bradi4g08400, Bradi1g43090, Bradi4g07320, Bradi1g06422, Bradi2g22581, Bradi1g45430, Bradi5g26239, Bradi1g20350, Bradi5g17630, Bradi3g33544, Bradi2g23420, Bradi3g05755, Bradi1g64901, Bradi1g60610, Bradi5g02940, Bradi1g57900, Bradi3g02520, Bradi3g05811, Bradi1g21870, Bradi3g09155, Bradi4g28570, Bradi5g25983,
Bradi1g43181, Bradi5g09762, Bradi2g19065, Bradi4g07932, Bradi5g14580, Bradi4g24707, Bradi3g57210, Bradi1g17470, Bradi3g04130, Bradi3g56035, Bradi5g08500, Bradi2g17652, Bradi4g12190, Bradi2g17150, Bradi4g19090, Bradi1g20090, Bradi2g11750, Bradi1g43470, Bradi3g46867, Bradi1g76716, Bradi5g01240, Bradi4g45330, Bradi3g49420, Bradi1g36847, Bradi4g31805,
Bradi3g34517, Bradi4g38012, Bradi1g22110, Bradi1g77460, Bradi5g17200, Bradi1g10422, Bradi3g07520, Bradi5g27699, Bradi3g06665, Bradi1g20313, Bradi4g09437, Bradi1g25010, Bradi1g31600, Bradi3g26175, Bradi4g08200, Bradi5g21840, Bradi1g20440, Bradi1g47710, Bradi1g23746, Bradi1g38360, Bradi1g13352, Bradi2g44010, Bradi2g42540, Bradi2g09950, Bradi1g55519,
Bradi3g45570, Bradi2g58870, Bradi1g00210, Bradi1g21466, Bradi2g10656, Bradi1g29180, Bradi1g18980, Bradi1g45125, Bradi3g02487, Bradi1g01930, Bradi1g08860, Bradi3g47307, Bradi5g01327, Bradi3g07660, Bradi3g39370, Bradi1g77990, Bradi1g30480, Bradi2g20120, Bradi2g57537, Bradi3g08430, Bradi2g45207, Bradi3g22450, Bradi4g30920, Bradi4g07510, Bradi3g06406,
Bradi3g21721, Bradi3g13170, Bradi3g31590, Bradi3g36030, Bradi5g16720, Bradi4g02312, Bradi1g61630, Bradi4g14500, Bradi5g10773, Bradi2g31740, Bradi3g17997, Bradi2g03930, Bradi4g41760, Bradi4g22250, Bradi4g00250, Bradi3g54570, Bradi1g13430, Bradi3g53670, Bradi4g40030, Bradi2g22520, Bradi3g55940, Bradi2g60680, Bradi2g42790, Bradi1g41990, Bradi2g18040,
Bradi3g37600, Bradi5g03659, Bradi3g33726, Bradi1g70430, Bradi2g01900, Bradi4g05458, Bradi4g01810, Bradi2g26556, Bradi3g10870, Bradi1g64170, Bradi5g15527, Bradi2g52077, Bradi1g58057, Bradi1g64442, Bradi3g10710, Bradi5g03550, Bradi2g31887, Bradi4g39027, Bradi4g35867, Bradi4g04590, Bradi1g51732, Bradi1g63940, Bradi1g54260, Bradi2g57170, Bradi1g47610,
Bradi2g59630, Bradi4g16640, Bradi5g26510, Bradi4g09232, Bradi3g52767, Bradi4g11216, Bradi4g14714, Bradi1g18822, Bradi1g29230, Bradi2g48367, Bradi3g38730, Bradi5g03020, Bradi1g50190, Bradi2g15720, Bradi3g11400, Bradi1g41684, Bradi3g36867, Bradi3g37730, Bradi4g01100, Bradi2g49152, Bradi4g08330, Bradi3g51160, Bradi4g41332, Bradi4g39764, Bradi3g34860,
Bradi1g51650, Bradi3g11280, Bradi2g33676, Bradi2g41055, Bradi3g27245, Bradi1g39305, Bradi2g15420, Bradi2g55920, Bradi2g39985, Bradi4g00772, Bradi1g10510, Bradi2g35460, Bradi1g58702, Bradi4g31336, Bradi1g05202, Bradi1g18780, Bradi1g03080, Bradi4g30437, Bradi5g02750, Bradi3g43280, Bradi3g55370, Bradi3g40060, Bradi2g20760, Bradi4g24700, Bradi5g19700,
Bradi4g14070, Bradi1g23915, Bradi1g14760, Bradi2g03108, Bradi2g34413, Bradi4g36916, Bradi1g18990, Bradi4g44451, Bradi2g49067, Bradi1g36250, Bradi3g05240, Bradi2g50430, Bradi3g35330, Bradi3g33996, Bradi5g15350, Bradi4g01042, Bradi3g47960, Bradi2g18358, Bradi3g22515, Bradi2g46870, Bradi3g28838, Bradi1g10480, Bradi2g25800, Bradi5g23660, Bradi5g07541,
Bradi1g72920, Bradi2g30552, Bradi3g06717, Bradi2g52987, Bradi2g38857, Bradi2g14560, Bradi4g29794, Bradi4g15467, Bradi4g09110, Bradi5g27061, Bradi3g52880, Bradi3g46060, Bradi1g46682, Bradi3g32384, Bradi1g11440, Bradi4g34350, Bradi4g36380, Bradi5g27650, Bradi4g43510, Bradi3g17756, Bradi1g01200, Bradi4g13213, Bradi3g06170, Bradi1g44293, Bradi3g58000,
Bradi3g04660, Bradi3g09660, Bradi4g25990, Bradi3g51872, Bradi3g37397, Bradi5g07216, Bradi5g14015, Bradi1g26570, Bradi5g01935, Bradi3g45380, Bradi1g45160, Bradi4g10310, Bradi3g03010, Bradi1g30475, Bradi5g09130, Bradi2g23830, Bradi4g10920, Bradi2g31735, Bradi1g03260, Bradi1g06315, Bradi1g32475, Bradi3g28735, Bradi3g02810, Bradi4g43690, Bradi4g09770,
Bradi1g46880, Bradi3g55805, Bradi1g38630, Bradi2g39354, Bradi4g40260, Bradi2g16600, Bradi3g60920, Bradi4g14970, Bradi3g09830, Bradi3g16132, Bradi3g31377, Bradi3g10887, Bradi3g37115, Bradi3g46657, Bradi2g31883, Bradi1g20890, Bradi1g50115, Bradi1g45280, Bradi4g25836, Bradi1g16010, Bradi4g26420, Bradi1g76430, Bradi4g00560, Bradi3g32551, Bradi1g59226,
Bradi1g31760, Bradi2g47183, Bradi4g18811, Bradi5g25480, Bradi5g11970, Bradi4g15320, Bradi3g53227, Bradi4g18358, Bradi2g61930, Bradi5g05226, Bradi3g49197, Bradi3g58107, Bradi2g00955, Bradi4g09963, Bradi5g13617, Bradi1g60817, Bradi4g42337, Bradi5g01235, Bradi4g33211, Bradi1g27382, Bradi1g43750, Bradi3g19386, Bradi1g02510, Bradi2g20110, Bradi2g18137,
Bradi1g28120, Bradi2g45086, Bradi1g14492, Bradi3g54170, Bradi2g00745, Bradi1g06902, Bradi2g58300, Bradi2g40850, Bradi1g35540, Bradi2g62434, Bradi2g23080, Bradi4g44410, Bradi4g44151, Bradi5g02832, Bradi1g33657, Bradi3g35270, Bradi2g19410, Bradi1g72910, Bradi2g38170, Bradi3g59057, Bradi5g19367, Bradi1g40235, Bradi5g25166, Bradi2g33210, Bradi5g24990,
Bradi3g40007, Bradi4g15041, Bradi1g55170, Bradi5g21242, Bradi1g51097, Bradi2g09360, Bradi1g29366, Bradi1g54940, Bradi1g65377, Bradi4g22172, Bradi2g03740, Bradi1g07310, Bradi1g47210, Bradi5g11320, Bradi3g48197, Bradi1g14421, Bradi1g20635, Bradi1g23635, Bradi1g66020, Bradi2g45143, Bradi2g08950, Bradi2g26018, Bradi4g17393, Bradi2g36772, Bradi2g07975,
Bradi2g07750, Bradi3g03311, Bradi1g38675, Bradi4g03686, Bradi5g12510, Bradi4g06371, Bradi3g54621, Bradi5g13910, Bradi5g14946, Bradi1g07306, Bradi4g27341, Bradi3g08138, Bradi1g09240, Bradi1g49032, Bradi4g01647, Bradi4g34716, Bradi3g45785, Bradi5g15850, Bradi3g19640, Bradi3g20603, Bradi1g29167, Bradi3g15940, Bradi2g53655, Bradi3g17060, Bradi1g78530,
Bradi3g39230, Bradi2g05910, Bradi3g45434, Bradi1g51108, Bradi2g00417, Bradi2g36687, Bradi2g14840, Bradi2g41490, Bradi3g09785, Bradi3g14750, Bradi2g51600, Bradi3g01830, Bradi5g14710, Bradi1g76366, Bradi3g40096, Bradi2g31820, Bradi1g48573, Bradi2g59860, Bradi4g26373, Bradi1g29650, Bradi4g19457, Bradi1g06610, Bradi1g25517, Bradi1g33595, Bradi3g38640,
Bradi2g46805, Bradi3g06493, Bradi4g04820, Bradi3g53233, Bradi1g28330, Bradi5g25070, Bradi2g23400, Bradi1g06300, Bradi1g46382, Bradi1g01740, Bradi1g69955, Bradi1g49560, Bradi5g10690, Bradi4g42980, Bradi4g22556, Bradi2g17140, Bradi1g26771, Bradi4g09132, Bradi1g36505, Bradi1g33810, Bradi2g16070, Bradi2g16150, Bradi3g08647, Bradi4g25750, Bradi4g09235,
Bradi3g44232, Bradi2g61528, Bradi3g27246, Bradi3g30470, Bradi2g55170, Bradi2g57987, Bradi3g05990, Bradi4g45360, Bradi3g50280, Bradi3g20965, Bradi1g30920, Bradi4g41501, Bradi1g12510, Bradi2g05832, Bradi1g16020, Bradi3g01770, Bradi1g12580, Bradi5g03258, Bradi1g43833, Bradi3g29365, Bradi3g05305, Bradi1g55660, Bradi3g13270, Bradi2g62502, Bradi1g70790,
Bradi1g29784, Bradi2g44864, Bradi3g56980, Bradi2g37650, Bradi3g18820, Bradi3g18280, Bradi4g44217, Bradi2g52826, Bradi4g27870, Bradi2g10500, Bradi2g06555, Bradi3g06350, Bradi1g69030, Bradi3g06070, Bradi5g21492, Bradi2g42932, Bradi1g32247, Bradi2g43875, Bradi4g38480, Bradi3g34176, Bradi1g44938, Bradi5g10700, Bradi3g38870, Bradi3g37700, Bradi1g06550,
Bradi3g36380, Bradi3g34273, Bradi4g45220, Bradi2g46617, Bradi3g54493, Bradi2g53180, Bradi3g23378, Bradi5g23270, Bradi1g29363, Bradi2g37631, Bradi3g19940, Bradi3g49136, Bradi2g59964, Bradi1g31270, Bradi3g17450, Bradi1g06670, Bradi2g42700, Bradi2g46380, Bradi5g13212, Bradi2g01810, Bradi4g00350, Bradi1g41947, Bradi3g19046, Bradi1g25577, Bradi5g17870,
Bradi4g45190, Bradi1g68250, Bradi2g11107, Bradi4g43400, Bradi4g44890, Bradi3g44660, Bradi2g30460, Bradi1g72960, Bradi3g36460, Bradi5g07365, Bradi1g44137, Bradi1g03640, Bradi2g31880, Bradi3g59187, Bradi3g56600, Bradi2g55770, Bradi4g43390, Bradi1g29240, Bradi2g26330, Bradi2g53310, Bradi3g03587, Bradi5g14298, Bradi1g59406, Bradi4g03303, Bradi1g32565,
Bradi2g51650, Bradi2g45150, Bradi2g00381, Bradi3g01960, Bradi2g04076, Bradi1g36467, Bradi1g12540, Bradi4g25900, Bradi1g59060, Bradi1g23726, Bradi3g09150, Bradi1g30960, Bradi1g07160, Bradi3g38770, Bradi2g05010, Bradi3g16758, Bradi2g51670, Bradi3g18410, Bradi3g14685, Bradi2g26840, Bradi3g55150, Bradi3g02706, Bradi1g35530, Bradi2g39410, Bradi2g10650,
Bradi4g38570, Bradi1g77700
